DTDP-L-rhamnose biosynthesis in Chryseobacterium taeanense

Class: Carbohydrate biosynthesis. Proteins placed by automatic annotation (unreviewed entries).

Member: dTDP-4-dehydrorhamnose 3,5-epimerase (EC 5.1.3.13). Genes: SAMN05421846_101525 (A0A1G8ED51)
  dTDP-4-dehydro-6-deoxy-alpha-D-glucose = dTDP-4-dehydro-beta-L-rhamnose [RHEA:16969]
Member: dTDP-4-dehydrorhamnose reductase (EC 1.1.1.133). Genes: SAMN05421846_106269 (A0A1G8JYV7)
  dTDP-beta-L-rhamnose + NADP(+) = dTDP-4-dehydro-beta-L-rhamnose + NADPH + H(+) [RHEA:21796]
